Endocytosis - Cygnus atratus (black swan)
KEGG pathway cata04144
Organism: Cygnus atratus (black swan) (Eukaryotes > Animals > Birds > Anseriformes)
Projected from a reference pathway through KEGG orthologs, so not all of it need apply to this organism.
Class: Cellular Processes > Transport and catabolism

Endocytosis is a mechanism for cells to remove ligands, nutrients, and plasma membrane (PM) proteins, and lipids from the cell surface, bringing them into the cell interior. Transmembrane proteins entering through clathrin-dependent endocytosis (CDE) have sequences in their cytoplasmic domains that bind to the APs (adaptor-related protein complexes) and enable their rapid removal from the PM. In addition to APs and clathrin, there are numerous accessory proteins including dynamin. Depending on the various proteins that enter the endosome membrane, these cargoes are sorted to distinct destinations. Some cargoes, such as nutrient receptors, are recycled back to the PM. Ubiquitylated membrane proteins, such as activated growth-factor receptors, are sorted into intraluminal vesicles and eventually end up in the lysosome lumen via multivesicular endosomes (MVEs). There are distinct mechanisms of clathrin-independent endocytosis (CIE) depending upon the cargo and the cell type.

Interactions and regulation (reference wiring, genes placed by orthology):
TGFBR2/118260847 [TGFBR2] phosphorylates SMAD2/SMAD3.
The complex of SH3KBP1 + SH3GL3 group (SH3GL3, SH3GL2, SH3GL1, SH3GLB1, SH3GLB2) + CBL/CBLB binds EGFR group (EGFR, PDGFRA, FGFR2, FGFR3, FGFR4, IGF1R).
The complex of EPN3/EPN2 + EPS15/EPS15L1 binds EGFR group.
The complex of CLTA group (CLTA, CLTB, CLTCL1, CLTC) + AP2A2/AP2B1/AP2M1 binds EHD2.
CBL group (CBL, CBLB, NEDD4, NEDD4L, MDM2, TRAF6, RNF41, ITCH, SMURF2, SMURF1, WWP1) ubiquitinates EGFR group.
DAB2 binds 118261515 [LDLR].
The complex of GRK7 group (GRK7, GRK2, GRK3, GRK4, GRK5, GRK6, 118256121 [GRK4_5_6]) + ARRB1 phosphorylates CXCR4 group (CXCR4, 118249566 [CCR5], 118249567 [CCR5], 118259520 [CXCR2]).
RHOA binds IL15RA/IL2RB/IL2RG.
SRC phosphorylates CAV1/CAV2/CAV3.
RAB11FIP5/RAB11FIP2/RAB11FIP1 binds RAB11A/RAB11B/118260696 [RAB11A].
VPS45 binds RBSN.
RBSN binds RAB4A.
RAB4A binds RUFY1/RUFY2.
CHMP5 binds VPS4B/VPS4A.
VPS4B/VPS4A binds VTA1.
CHMP7 binds CHMP4B/CHMP4C.
CHMP4B/CHMP4C binds PDCD6IP.
CHMP1A/118245611 [CHMP1]/126913730 [CHMP1] binds the complex of VPS4B/VPS4A + VTA1 and CHMP2B.
HGS binds STAM/STAM2.
MVB12B/MVB12A binds PDCD6IP.

Genes:
PIP5K1B (118253764): phosphatidylinositol 4-phosphate 5-kinase type-1 beta isoform X1 [K00889; EC 2.7.1.68]
PIP5K1C (118258974): phosphatidylinositol 4-phosphate 5-kinase type-1 gamma isoform X1 [K00889; EC 2.7.1.68]
PIP5K1A (118260437): phosphatidylinositol 4-phosphate 5-kinase type-1 alpha isoform X1 [K00889; EC 2.7.1.68]
GRK7 (118247021): rhodopsin kinase GRK7 isoform X1 [K00909; EC 2.7.11.14]
GRK2 (118244738): beta-adrenergic receptor kinase 1 [K00910; EC 2.7.11.15]
GRK3 (118257635): beta-adrenergic receptor kinase 2 [K00910; EC 2.7.11.15]
PLD1 (118253192): phospholipase D1 isoform X1 [K01115; EC 3.1.4.4]
DNM3 (118243340): dynamin-3 isoform X2 [K01528; EC 3.6.5.5]
DNM1 (118252256): dynamin-1 [K01528; EC 3.6.5.5]
HRAS (118250718): GTPase HRas [K02833]
TRAF6 (118250786): TNF receptor-associated factor 6 [K03175; EC 2.3.2.27]
HSPA8 (118252411): heat shock cognate 71 kDa protein [K03283]
118249566: C-C chemokine receptor type 5-like [K04180]
118249567: C-C chemokine receptor type 5-like [K04180]
CXCR4 (118252579): C-X-C chemokine receptor type 4 [K04189]
PARD3 (118247371): partitioning defective 3 homolog isoform X3 [K04237]
EGFR (118250916): epidermal growth factor receptor [K04361; EC 2.7.10.1]
PDGFRA (118248600): platelet-derived growth factor receptor alpha [K04363; EC 2.7.10.1]
TGFBR2 (118249615): TGF-beta receptor type-2 [K04388; EC 2.7.11.30]
118260847: LOW QUALITY PROTEIN: TGF-beta receptor type-2-like [K04388; EC 2.7.11.30]
CDC42 (118258809): cell division control protein 42 homolog [K04393]
ARRB1 (118260834): beta-arrestin-1 [K04439]
SMAD2 (118254572): mothers against decapentaplegic homolog 2 isoform X1 [K04500]
RHOA (118261154): transforming protein RhoA [K04513]
CLTA (118256856): clathrin light chain A [K04644]
CLTB (118254390): clathrin light chain B [K04645]
CLTCL1 (118252913): clathrin heavy chain 2 isoform X1 [K04646]
CLTC (118255161): clathrin heavy chain 1 [K04646]
SMURF2 (118254022): E3 ubiquitin-protein ligase SMURF2 [K04678; EC 2.3.2.26]
SMURF1 (118256490): E3 ubiquitin-protein ligase SMURF1 isoform X1 [K04678; EC 2.3.2.26]
ZFYVE9 (118243761): zinc finger FYVE domain-containing protein 9 [K04679]
ZFYVE16 (118258657): zinc finger FYVE domain-containing protein 16 [K04679]
STAM (118247452): signal transducing adaptor molecule [K04705]
STAM2 (118257750): signal transducing adaptor molecule [K04705]
CBL (118252523): E3 ubiquitin-protein ligase CBL [K04707; EC 2.3.2.27]
118259520: C-X-C chemokine receptor type 2-like [K05050]
IL15RA (118249434): interleukin-15 receptor subunit alpha [K05068]
IL2RB (118250672): interleukin-2 receptor subunit beta [K05069]
IL2RG (118245587): cytokine receptor common subunit gamma [K05070]
IGF1R (118251997): insulin-like growth factor 1 receptor isoform X1 [K05087; EC 2.7.10.1]
FGFR2 (118248680): fibroblast growth factor receptor 2 isoform X1 [K05093; EC 2.7.10.1]
FGFR3 (118248370): fibroblast growth factor receptor 3 isoform X1 [K05094; EC 2.7.10.1]
FGFR4 (118254384): fibroblast growth factor receptor 4 isoform X1 [K05095; EC 2.7.10.1]
ITCH (118248828): E3 ubiquitin-protein ligase Itchy homolog isoform X1 [K05632; EC 2.3.2.26]
WWP1 (118247998): NEDD4-like E3 ubiquitin-protein ligase WWP1 isoform X1 [K05633; EC 2.3.2.26]
SRC (118248896): proto-oncogene tyrosine-protein kinase Src [K05704; EC 2.7.10.2]
GIT1 (118255090): ARF GTPase-activating protein GIT1 [K05737]
ARPC5 (118243633): actin-related protein 2/3 complex subunit 5 [K05754]
ARPC5L (118252295): actin-related protein 2/3 complex subunit 5-like protein [K05754]
ARPC4 (118248101): actin-related protein 2/3 complex subunit 4 [K05755]
ARPC3 (118257251): actin-related protein 2/3 complex subunit 3 [K05756]
ARPC1A (118256492): actin-related protein 2/3 complex subunit 1A [K05757]
ARPC1B (118256495): actin-related protein 2/3 complex subunit 1B isoform X1 [K05757]
ARPC2 (118243160): actin-related protein 2/3 complex subunit 2 isoform X1 [K05758]
PRKCI (118253155): protein kinase C iota type [K06069; EC 2.7.11.13]
PARD6A (118246577): partitioning defective 6 homolog alpha isoform X1 [K06093]
PARD6B (118248787): partitioning defective 6 homolog beta [K06093]
PARD6G (118250033): partitioning defective 6 homolog gamma [K06093]
CAV1 (118246893): caveolin 1 [K06278]
TFRC (118247206): transferrin receptor protein 1 [K06503]
IGF2R (118243866): cation-independent mannose-6-phosphate receptor [K06564]
MDM2 (118246834): E3 ubiquitin-protein ligase Mdm2 isoform X2 [K06643; EC 2.3.2.27]
118260299: class I histocompatibility antigen, F10 alpha chain-like isoform X4 [K06751]
RAB35 (118252979): ras-related protein Rab-35 [K07876]
RAB4A (118243944): Ras-related protein Rab-4A [K07879]
RAB5A (118252824): ras-related protein Rab-5A [K07887]
RAB5B (118261014): ras-related protein Rab-5B [K07888]
RAB5C (118259151): ras-related protein Rab-5C [K07889]
RAB22A (118248938): Ras-related protein Rab-22 [K07891]
RAB31 (118256824): Ras-related protein Rab-22 [K07891]
RAB7A (118248139): ras-related protein Rab-7a [K07897; EC 3.6.5.2]
RAB8A (118258737): ras-related protein Rab-8A [K07901]
118251215: ras-related protein Rab-10-like isoform X1 [K07903]
RAB10 (118259057): ras-related protein Rab-10 [K07903]
RAB11A (118251938): ras-related protein Rab-11A [K07904]
118260696: ras-related protein Rab-11A-like [K07904]
RAB11B (118258977): ras-related protein Rab-11B [K07905]
ARF1 (118251824): ADP-ribosylation factor 1 [K07937]
ARF3 (118261350): ADP-ribosylation factor 3 [K07938]
ARF4 (118248028): ADP-ribosylation factor 4 [K07939]
ARF5 (118259627): ADP-ribosylation factor 5 [K07940]
ARF6 (118250346): ADP-ribosylation factor 6 [K07941]
GRK4 (118248400): G protein-coupled receptor kinase 4 isoform X1 [K08291; EC 2.7.11.16]
GRK5 (118248685): G protein-coupled receptor kinase 5 isoform X1 [K08291; EC 2.7.11.16]
GRK6 (118254437): G protein-coupled receptor kinase 6 isoform X2 [K08291; EC 2.7.11.16]
118256121: LOW QUALITY PROTEIN: G protein-coupled receptor kinase 5-like [K08291; EC 2.7.11.16]
DNAJC6 (118256990): DnaJ homolog subfamily C member 6 [K09526]
PML (118258114): E3 SUMO-protein ligase PML [K10054; EC 2.3.2.-]
118258158: E3 SUMO-protein ligase PML [K10054; EC 2.3.2.-]
CAPZA2 (118246694): F-actin-capping protein subunit alpha-2 [K10364]
CAPZA3 (118250066): F-actin-capping protein subunit alpha-3 [K10364]
CAPZA1 (118255262): F-actin-capping protein subunit alpha-1 [K10364]
KIF5B (118247521): kinesin-1 heavy chain isoform X1 [K10396; EC 5.6.1.3]
KIF5C (118257763): kinesin heavy chain [K10396; EC 5.6.1.3]
NEDD4 (118251548): E3 ubiquitin-protein ligase NEDD4 isoform X5 [K10591; EC 2.3.2.26]
SH3GL3 (118251920): endophilin-A [K11247]
SH3GL2 (118253799): endophilin-A [K11247]
SH3GL1 (118258760): endophilin-A [K11247]
SH3GLB1 (118243802): endophilin-B1 [K11248]
AP2A2 (118250813): LOW QUALITY PROTEIN: AP-2 complex subunit alpha-2 [K11824]
AP2B1 (118254090): AP-2 complex subunit beta-1 [K11825]
AP2M1 (118247136): AP-2 complex subunit mu-1 [K11826]
USP8 (118252008): ubiquitin carboxyl-terminal hydrolase 8 isoform X5 [K11839; EC 3.4.19.12]
STAMBP (118259311): STAM-binding protein isoform X2 [K11866; EC 3.4.19.12]
RNF41 (118260165): E3 ubiquitin-protein ligase NRDP1 [K11981; EC 2.3.2.27]
HGS (118259222): hepatocyte growth factor-regulated tyrosine kinase substrate [K12182]
TSG101 (118244406): tumor susceptibility gene 101 protein isoform X1 [K12183]
VPS28 (118261447): vacuolar protein sorting-associated protein 28 homolog [K12184]
VPS37C (118244698): vacuolar protein sorting-associated protein 37C [K12185]
VPS37D (118254114): vacuolar protein sorting-associated protein 37D [K12185]
VPS37B (118257258): vacuolar protein sorting-associated protein 37B isoform X1 [K12185]
VPS37A (118258411): vacuolar protein sorting-associated protein 37A [K12185]
MVB12B (118252224): ESCRT-I complex subunit MVB12 [K12186]
MVB12A (118261055): ESCRT-I complex subunit MVB12 [K12186]
SNF8 (118260920): vacuolar-sorting protein SNF8 isoform X1 [K12188]
VPS25 (118259136): vacuolar protein-sorting-associated protein 25 [K12189]
VPS36 (118245868): vacuolar protein-sorting-associated protein 36 isoform X1 [K12190]
CHMP2B (118245023): charged multivesicular body protein 2b [K12192]
CHMP4B (118248947): charged multivesicular body protein 4b [K12194]
CHMP6 (118259295): charged multivesicular body protein 6 [K12195]
VPS4B (118250968): vacuolar protein sorting-associated protein 4B [K12196]
VPS4A (118257880): vacuolar protein sorting-associated protein 4A [K12196]
118245611: charged multivesicular body protein 1b [K12197]
CHMP1A (118257806): charged multivesicular body protein 1a [K12197]
126913730: charged multivesicular body protein 1b [K12197]
CHMP5 (118250036): charged multivesicular body protein 5 [K12198]
VTA1 (118243926): vacuolar protein sorting-associated protein VTA1 [K12199]
PDCD6IP (118254733): programmed cell death 6-interacting protein isoform X2 [K12200]
EHD2 (118261597): EH domain-containing protein 2 [K12469]
SH3KBP1 (118245659): SH3 domain-containing kinase-binding protein 1 [K12470]
EPN3 (118253989): epsin [K12471]
EPN2 (118256360): epsin [K12471]
EPS15 (118243576): epidermal growth factor receptor substrate 15 [K12472]
EPS15L1 (118258795): epidermal growth factor receptor substrate 15 [K12472]
118261515: low-density lipoprotein receptor [K12473]
DAB2 (118256711): disabled homolog 2 [K12475]
EHD4 (118244844): EH domain-containing protein 4 [K12477]
EEA1 (118250454): early endosome antigen 1 [K12478]
VPS45 (118261127): vacuolar protein sorting-associated protein 45 [K12479]
RABEP1 (118254094): Rab GTPase-binding effector protein 1 [K12480]
RBSN (118248118): rabenosyn-5 [K12481]
RUFY1 (118254993): RUN and FYVE domain-containing protein 1/2 [K12482]
RUFY2 (118256807): RUN and FYVE domain-containing protein 1/2 [K12482]
RAB11FIP5 (118248320): Rab11 family-interacting protein 1/2/5 [K12484]
RAB11FIP2 (118248649): Rab11 family-interacting protein 1/2/5 [K12484]
RAB11FIP1 (118256018): Rab11 family-interacting protein 1/2/5 [K12484]
RAB11FIP3 (118249319): Rab11 family-interacting protein 3/4 [K12485]
RAB11FIP4 (118253952): Rab11 family-interacting protein 3/4 [K12485]
SMAP1 (118246152): stromal membrane-associated protein [K12486]
SMAP2 (118255710): stromal membrane-associated protein [K12486]
GIT2 (118257629): G protein-coupled receptor kinase interactor 2 [K12487]
ASAP2 (118246099): Arf-GAP with SH3 domain, ANK repeat and PH domain-containing protein [K12488]
118248865: Arf-GAP with SH3 domain, ANK repeat and PH domain-containing protein [K12488]
ASAP1 (118252728): Arf-GAP with SH3 domain, ANK repeat and PH domain-containing protein [K12488]
ASAP3 (118255845): Arf-GAP with SH3 domain, ANK repeat and PH domain-containing protein [K12488]
ACAP2 (118246905): arf-GAP with coiled-coil, ANK repeat and PH domain-containing protein 2 isoform X1 [K12489]
ACAP3 (118253396): arf-GAP with coiled-coil, ANK repeat and PH domain-containing protein 3 [K12489]
ARAP3 (118256156): Arf-GAP with Rho-GAP domain, ANK repeat and PH domain-containing protein 3 [K12490]
AGAP3 (118251736): Arf-GAP with GTPase, ANK repeat and PH domain-containing protein 1/3/4/5/6/9/11 [K12491]
AGAP1 (118257912): Arf-GAP with GTPase, ANK repeat and PH domain-containing protein 1/3/4/5/6/9/11 [K12491]
ARFGAP1 (118248774): ADP-ribosylation factor GTPase-activating protein 1 [K12492]
ARFGAP2 (118244785): ADP-ribosylation factor GTPase-activating protein 2/3 [K12493]
ARFGAP3 (118245159): ADP-ribosylation factor GTPase-activating protein 2/3 [K12493]
PSD (118244390): PH and SEC7 domain-containing protein [K12494]
PSD2 (118254435): PH and SEC7 domain-containing protein [K12494]
118260091: PH and SEC7 domain-containing protein [K12494]
IQSEC3 (118250133): IQ motif and SEC7 domain-containing protein [K12495]
IQSEC1 (118253655): IQ motif and SEC7 domain-containing protein [K12495]
AMPH (118250958): amphiphysin [K12562]
BIN1 (118259536): amphiphysin [K12562]
CAV2 (118246894): caveolin 2 [K12958]
CAV3 (118248184): caveolin 3 [K12959]
NEDD4L (118254625): E3 ubiquitin-protein ligase NEDD4-like isoform X1 [K13305; EC 2.3.2.26]
118243438: LOW QUALITY PROTEIN: riboflavin-binding protein [K13649]
118259782: folate receptor gamma-like [K13649]
PIP5KL1 (118252282): LOW QUALITY PROTEIN: phosphatidylinositol 4-phosphate 5-kinase-like protein 1 [K13712; EC 2.7.1.68]
CHMP7 (118256092): charged multivesicular body protein 7 [K15053]
ACTR2 (118251159): actin-related protein 2 [K17260]
SNX1 (118258089): sorting nexin-1/2 [K17917]
SNX2 (118258316): sorting nexin-1/2 [K17917]
SNX12 (118245585): sorting nexin-3/12 [K17918]
SNX3 (118257163): sorting nexin-3/12 [K17918]
SNX4 (118259864): sorting nexin-4 [K17919]
SNX6 (118250738): sorting nexin-5/6/32 [K17920]
SNX5 (118253296): sorting nexin-5/6/32 [K17920]
ARAP2 (118248399): Arf-GAP with Rho-GAP domain, ANK repeat and PH domain-containing protein 2 [K18440]
CYTH3 (118249204): cytohesin [K18441]
CYTH4 (118250682): cytohesin [K18441]
CYTH1 (118259266): cytohesin [K18441]
ARFGEF2 (118248886): brefeldin A-inhibited guanine nucleotide-exchange protein [K18442]
ARFGEF1 (118256267): brefeldin A-inhibited guanine nucleotide-exchange protein [K18442]
GBF1 (118261172): Golgi-specific brefeldin A-resistance guanine nucleotide exchange factor 1 [K18443]
WASHC1 (118250142): WASH complex subunit 1 [K18461]
118261696: WASH complex subunit 2 [K18462]
WASHC3 (118255282): WASH complex subunit 3 [K18463]
WASHC5 (118252665): WASH complex subunit 5 [K18464]
WASHC4 (118256452): WASH complex subunit 4 [K18465]
VPS26A (118246521): vacuolar protein sorting-associated protein 26A/B [K18466]
VPS26B (118252422): vacuolar protein sorting-associated protein 26A/B [K18466]
118252919: vacuolar protein sorting-associated protein 29 [K18467]
VPS29 (118257544): vacuolar protein sorting-associated protein 29 [K18467]
VPS35 (118246329): vacuolar protein sorting-associated protein 35 [K18468]
ACTR3B (118251853): actin-related protein 3B isoform X1 [K18584]
ACTR3 (118252645): actin-related protein 3 [K18584]
PRKCZ (118253440): protein kinase C zeta type isoform X1 [K18952; EC 2.7.11.13]
SPART (118246071): spartin [K19366]
SPG21 (118252005): maspardin [K19367]
ZFYVE27 (118247225): protrudin [K19368]
WIPF3 (118252795): WAS/WASL-interacting protein [K19475]
WIPF1 (118258556): WAS/WASL-interacting protein [K19475]
IST1 (118257855): vacuolar protein sorting-associated protein IST1 [K19476]
SH3GLB2 (118252133): endophilin-B2 [K21269]
CBLB (118244975): E3 ubiquitin-protein ligase CBL-B isoform X1 [K22517; EC 2.3.2.27]
DNM2 (118261446): dynamin-2 [K23484; EC 3.6.5.5]
SMAD3 (118259701): mothers against decapentaplegic homolog 3 isoform X1 [K23605]
WASL (118254264): actin nucleation-promoting factor WASL [K23612]
CHMP4C (118247822): charged multivesicular body protein 4c [K24782]
